Organism: Saccharomyces kudriavzevii IFO 1802. Proteins placed by automatic annotation (unreviewed entries).

Sub-pathway: L-homocysteine from S-adenosyl-L-homocysteine
Step 1 of 1: adenosylhomocysteinase (EC 3.13.2.1). Genes: YER043C (SKUD_156903, J8TI68)
  S-adenosyl-L-homocysteine + H2O = L-homocysteine + adenosine [RHEA:21708]

Pathway: L-homocysteine biosynthesis (amino-acid biosynthesis) in Saccharomyces kudriavzevii IFO 1802.
